Lipopolysaccharide biosynthesis - Phenylobacterium sp. NIBR 498073
KEGG pathway phey00540
Organism: Phenylobacterium sp. NIBR 498073 (Prokaryotes > Bacteria > Alphaproteobacteria > Phenylobacterium)
Genes are placed on KEGG's reference pathway by orthology. The organism may not use every step.
Only part of this genome's gene assignments is listed here.
Class: Metabolism > Glycan biosynthesis and metabolism

KDO2-lipid A biosynthesis, Raetz pathway, LpxL-LpxM type (module M00060, partly present):
(1) UDP-N-acetyl-alpha-D-glucosamine => UDP-3-O-(3-hydroxytetradecanoyl)-N-acetylglucosamine. (3R)-3-Hydroxytetradecanoyl-[acyl-carrier protein] + UDP-N-acetyl-alpha-D-glucosamine <=> Acyl-carrier protein + UDP-3-O-(3-hydroxytetradecanoyl)-N-acetylglucosamine (R04567, EC 2.3.1.129). Catalysed by UDP-N-acetylglucosamine acyltransferase: lpxA (O4N75_12200), lpxA (O4N75_13070).
(2) UDP-3-O-(3-hydroxytetradecanoyl)-N-acetylglucosamine => UDP-3-O-(3-hydroxytetradecanoyl)-D-glucosamine. UDP-3-O-(3-hydroxytetradecanoyl)-N-acetylglucosamine + H2O <=> UDP-3-O-(3-hydroxytetradecanoyl)-D-glucosamine + Acetate (R04587, EC 3.5.1.108). Catalysed by UDP-3-O-[3-hydroxymyristoyl] N-acetylglucosamine deacetylase: lpxC (O4N75_09290).
(3) UDP-3-O-(3-hydroxytetradecanoyl)-D-glucosamine => UDP-2,3-bis(3-hydroxytetradecanoyl)glucosamine. UDP-3-O-(3-hydroxytetradecanoyl)-D-glucosamine + (3R)-3-Hydroxytetradecanoyl-[acyl-carrier protein] <=> UDP-2,3-bis(3-hydroxytetradecanoyl)glucosamine + Acyl-carrier protein (R04550, EC 2.3.1.191). Catalysed by UDP-3-O-[3-hydroxymyristoyl] glucosamine N-acyltransferase: lpxD (O4N75_13080).
(4) UDP-2,3-bis(3-hydroxytetradecanoyl)glucosamine => Lipid X. UDP-2,3-bis(3-hydroxytetradecanoyl)glucosamine + H2O <=> UMP + Lipid X (R04549, EC 3.6.1.54). Catalysed by UDP-2,3-diacylglucosamine hydrolase: lpxI (O4N75_13065).
(5) UDP-2,3-bis(3-hydroxytetradecanoyl)glucosamine + Lipid X => Lipid A disaccharide. UDP-2,3-bis(3-hydroxytetradecanoyl)glucosamine + Lipid X <=> UDP + Lipid A disaccharide (R04606, EC 2.4.1.182). Catalysed by lipid-A-disaccharide synthase: lpxB (O4N75_13060).
(6) Lipid A disaccharide => 2,3,2'3'-Tetrakis(3-hydroxytetradecanoyl)-D-glucosaminyl-1,6-beta-D-glucosamine 1,4'-bisphosphate. ATP + Lipid A disaccharide <=> ADP + 2,3,2'3'-Tetrakis(3-hydroxytetradecanoyl)-D-glucosaminyl-1,6-beta-D-glucosamine 1,4'-bisphosphate (R04657, EC 2.7.1.130). Catalysed by tetraacyldisaccharide 4'-kinase: lpxK (O4N75_04735).
(7) 2,3,2'3'-Tetrakis(3-hydroxytetradecanoyl)-D-glucosaminyl-1,6-beta-D-glucosamine 1,4'-bisphosphate => 3-Deoxy-D-manno-octulosonyl-lipid IV(A). Reaction R04658.
(8) 3-Deoxy-D-manno-octulosonyl-lipid IV(A) => KDO2-lipid IVA. Reaction R05074.
(9) KDO2-lipid IVA => Lauroyl-KDO2-lipid IV(A). Reaction R05146.
(10) Lauroyl-KDO2-lipid IV(A) => KDO2-lipid A. Reaction R05075.
